MapMan bin: Protein translocation > peroxisome > importomer translocation system > cargo-receptor system
Species: Marchantia polymorpha
Database: MapMan bin assignment (MapMan store resource 538)
Identifier: 23.4.1.1
Parent bin: Protein translocation > peroxisome > importomer translocation system
Child terms with annotated genes: Protein translocation > peroxisome > importomer translocation system > cargo-receptor system > component Pex5 (1); Protein translocation > peroxisome > importomer translocation system > cargo-receptor system > component Pex7 (1)

Protein translocation > peroxisome > importomer translocation system > cargo-receptor system > component Pex5 (1):
- mapoly0064s0022

Protein translocation > peroxisome > importomer translocation system > cargo-receptor system > component Pex7 (1):
- mapoly0030s0014
